One subsystem of AGORA2 Adlercreutzia muris DSM 29508, a genome-scale metabolic model of Adlercreutzia muris DSM 29508, version 2.01: 34 reactions and 16 genes.

reaction | equation | compartment | EC | gene rule | PMID
Adenylate Kinase | AMP + ATP ⇌ 2 ADP | cytosol | 2.7.4.3 | Adlercreutzia_muris_DSM_29508.RAST.CDS.918 | -
Adenylosuccinate Synthase | L-aspartate + GTP + IMP → N6-(1,2-Dicarboxyethyl)-AMP + GDP + 2 proton + hydrogenphosphate | cytosol | 6.3.4.4 | Adlercreutzia_muris_DSM_29508.RAST.CDS.2243 | -
3, 5-Bisphosphate Nucleotidase | Water + adenosine 3,5-bismonophosphate(4-) → AMP + hydrogenphosphate | cytosol | 3.1.3.7, 3.1.3.97 | - | -
Cytidylate Kinase (CMP) | ATP + CMP ⇌ ADP + CDP | cytosol | 2.7.4.14, 2.7.4.25 | Adlercreutzia_muris_DSM_29508.RAST.CDS.1719 | -
Nucleoside-Diphosphate Kinase (ATP:CDP) | ATP + CDP ⇌ ADP + CTP | cytosol | 2.7.4.6 | Adlercreutzia_muris_DSM_29508.RAST.CDS.1862 | -
ribonucleoside-triphosphate reductase (CTP) | CTP + Reduced thioredoxin → dCTP + Water + Oxidized thioredoxin | cytosol | 1.17.4.2 | Adlercreutzia_muris_DSM_29508.RAST.CDS.399 or Adlercreutzia_muris_DSM_29508.RAST.CDS.1632 | -
Nucleoside-Diphosphate Kinase (ATP:dCDP) | ATP + dCDP ⇌ ADP + dCTP | cytosol | 2.7.4.6 | Adlercreutzia_muris_DSM_29508.RAST.CDS.1862 | -
Cytidylate Kinase (dCMP) | ATP + dCMP ⇌ ADP + dCDP | cytosol | 2.7.4.13, 2.7.4.14, 2.7.4.25 | Adlercreutzia_muris_DSM_29508.RAST.CDS.1719 | -
Deoxyguanylate Kinase (dGMP:ATP) | ATP + dGMP ⇌ ADP + dGDP | cytosol | 2.7.4.12, 2.7.4.13, 2.7.4.8 | Adlercreutzia_muris_DSM_29508.RAST.CDS.853 | -
Nucleoside-Diphosphate Kinase (ATP:dGDP) | ATP + dGDP ⇌ ADP + dGTP | cytosol | 2.7.4.6 | Adlercreutzia_muris_DSM_29508.RAST.CDS.1862 | -
Nucleoside triphosphate tripolyhydrolase | dGTP + Water → Deoxyguanosine + triphosphate(5-) | cytosol | 3.1.5.1 | Adlercreutzia_muris_DSM_29508.RAST.CDS.1036 or Adlercreutzia_muris_DSM_29508.RAST.CDS.825 | -
adenylate kinase (Inorganic triphosphate) | AMP + triphosphate(5-) ⇌ ADP + Diphosphate | cytosol | 2.7.4.3 | Adlercreutzia_muris_DSM_29508.RAST.CDS.918 | -
DTMP Kinase | ATP + dTMP → ADP + dTDP | cytosol | 2.7.4.12, 2.7.4.13, 2.7.4.9 | Adlercreutzia_muris_DSM_29508.RAST.CDS.1242 | -
Nucleoside-Diphosphate Kinase (ATP:dTDP) | ATP + dTDP ⇌ ADP + dTTP | cytosol | 2.7.4.6 | Adlercreutzia_muris_DSM_29508.RAST.CDS.1862 | -
Deoxyuridine Phosphorylase | Deoxyuridine + hydrogenphosphate ⇌ 2-Deoxy-D-ribose 1-phosphate + uracil | cytosol | 2.4.2.1, 2.4.2.2, 2.4.2.3, 2.4.2.4 | Adlercreutzia_muris_DSM_29508.RAST.CDS.815 | -
IMP Dehydrogenase | Water + IMP + Nicotinamide adenine dinucleotide → proton + Nicotinamide adenine dinucleotide - reduced + Xanthosine 5-phosphate | cytosol | 1.1.1.205 | Adlercreutzia_muris_DSM_29508.RAST.CDS.2262 | -
GMP Synthase | ATP + L-glutamine + Water + Xanthosine 5-phosphate → AMP + L-glutamate + GMP + 2 proton + Diphosphate | cytosol | 6.3.5.2 | Adlercreutzia_muris_DSM_29508.RAST.CDS.1121 or Adlercreutzia_muris_DSM_29508.RAST.CDS.628 | -
Guanylate Kinase (GMP:ATP) | ATP + GMP ⇌ ADP + GDP | cytosol | 2.7.4.8 | Adlercreutzia_muris_DSM_29508.RAST.CDS.853 | -
guanylate kinase (GMPdATP) | dATP + GMP ⇌ dADP + GDP | cytosol | 2.7.4.8 | Adlercreutzia_muris_DSM_29508.RAST.CDS.853 | -
Nucleoside-Diphosphate Kinase (ATP:dADP) | ATP + dADP ⇌ ADP + dATP | cytosol | 2.7.4.6 | Adlercreutzia_muris_DSM_29508.RAST.CDS.1862 | -
ATP:AMP Phosphotransferase Ec:2.7.4.11 | ATP + dAMP(2-) ⇌ ADP + dADP | cytosol | 2.7.4.11 | Adlercreutzia_muris_DSM_29508.RAST.CDS.918 | -
Nucleoside-Diphosphate Kinase (ATP:GDP) | ATP + GDP ⇌ ADP + GTP | cytosol | 2.7.4.6 | Adlercreutzia_muris_DSM_29508.RAST.CDS.1862 | -
Nucleoside-Diphosphate Kinase (ATP:UDP) | ATP + UDP ⇌ ADP + UTP | cytosol | 2.7.4.6 | Adlercreutzia_muris_DSM_29508.RAST.CDS.1862 | -
CTP Synthase (NH3) | ATP + Ammonium + UTP → ADP + CTP + 2 proton + hydrogenphosphate | cytosol | 6.3.4.2 | Adlercreutzia_muris_DSM_29508.RAST.CDS.948 | -
ribonucleoside-triphosphate reductase (UTP) | Reduced thioredoxin + UTP → dUTP + Water + Oxidized thioredoxin | cytosol | 1.17.4.2 | Adlercreutzia_muris_DSM_29508.RAST.CDS.399 or Adlercreutzia_muris_DSM_29508.RAST.CDS.1632 | -
Nucleoside-Diphosphate Kinase (ATP:dUDP) | ATP + dUDP ⇌ ADP + dUTP | cytosol | 2.7.4.6 | Adlercreutzia_muris_DSM_29508.RAST.CDS.1862 | -
Purine-Nucleoside Phosphorylase (Adenosine) | Adenosine + hydrogenphosphate ⇌ Adenine + alpha-D-Ribose 1-phosphate | cytosol | 2.4.2.1 | Adlercreutzia_muris_DSM_29508.RAST.CDS.815 | -
adenine deaminase | Adenine + Water + proton → Hypoxanthine + Ammonium | cytosol | 3.5.4.2 | Adlercreutzia_muris_DSM_29508.RAST.CDS.990 | -
Purine-Nucleoside Phosphorylase (Xanthosine) | hydrogenphosphate + xanthosine ⇌ alpha-D-Ribose 1-phosphate + Xanthine | cytosol | 2.4.2.-, 2.4.2.1 | Adlercreutzia_muris_DSM_29508.RAST.CDS.815 | -
ribonucleoside-triphosphate reductase (ATP) | ATP + Reduced thioredoxin → dATP + Water + Oxidized thioredoxin | cytosol | 1.17.4.2 | Adlercreutzia_muris_DSM_29508.RAST.CDS.399 or Adlercreutzia_muris_DSM_29508.RAST.CDS.1632 | -
ribonucleoside-triphosphate reductase (GTP) | GTP + Reduced thioredoxin → dGTP + Water + Oxidized thioredoxin | cytosol | 1.17.4.2 | Adlercreutzia_muris_DSM_29508.RAST.CDS.399 or Adlercreutzia_muris_DSM_29508.RAST.CDS.1632 | -
UMP Kinase | ATP + UMP ⇌ ADP + UDP | cytosol | 2.7.4.14, 2.7.4.22, 2.7.4.4 | - | -
ITPcytidine 5-phosphotransferase | Cytidine + ITP(3-) → CMP + proton + IDP(3-) | cytosol | 2.7.4.14 | Adlercreutzia_muris_DSM_29508.RAST.CDS.1719 | -
Nucleoside-Diphosphate Kinase (ATP:IDP) | ATP + IDP(3-) ⇌ ADP + ITP(3-) | cytosol | 2.7.4.6 | Adlercreutzia_muris_DSM_29508.RAST.CDS.1862 | -

Subsystem: Nucleotide interconversion